Organism: Rattus norvegicus (translated from human by orthology)
Evidence: text mining, prediction, high-throughput screens or automatic expansion of pathway diagrams; not curated as such by hand

Text-mined or predicted regulation:
1. A6HC66 regulates transcription of [this gene product] [PAZAR, DoRothEA confidence D; PMID 21447827]
2. Transcription factors without a cited paper, each regulates transcription of [this gene product]: A0A8I5ZMQ8, Egr1, Esr1, Foxa1, Gata3 [PAZAR, DoRothEA confidence D]

Target: Gabrr1
Identifier: P50572
Protein name: Gamma-aminobutyric acid receptor subunit rho-1